A KEGG organism pathway
Organism: Bradyrhizobium canariense (Prokaryotes > Bacteria > Alphaproteobacteria > Bradyrhizobium)
The steps and any description are KEGG's general ones. This genome's genes are matched to them by orthology.

Reaction sequence 1
Step 1: Phosphoenolpyruvate + D-Erythrose 4-phosphate => 2-Dehydro-3-deoxy-D-arabino-heptonate 7-phosphate. Phosphoenolpyruvate + D-Erythrose 4-phosphate + H2O <=> 2-Dehydro-3-deoxy-D-arabino-heptonate 7-phosphate + Orthophosphate (R01826, EC 2.5.1.54). Catalysed by 3-deoxy-7-phosphoheptulonate synthase: BcanWSM471_16360, BcanWSM471_19305.
Step 2: 2-Dehydro-3-deoxy-D-arabino-heptonate 7-phosphate => 3-Dehydroquinate. 2-Dehydro-3-deoxy-D-arabino-heptonate 7-phosphate <=> 3-Dehydroquinate + Orthophosphate (R03083, EC 4.2.3.4). Catalysed by 3-dehydroquinate synthase: aroB (BcanWSM471_02965).
Step 3: 3-Dehydroquinate <=> 3-Dehydroshikimate. 3-Dehydroquinate <=> 3-Dehydroshikimate + H2O (R03084, EC 4.2.1.10). Catalysed by 3-dehydroquinate dehydratase II: aroQ (BcanWSM471_18820), BcanWSM471_30490.
Step 4: 3-Dehydroshikimate <=> Shikimate. Shikimate + NADP+ <=> 3-Dehydroshikimate + NADPH + H+ (R02413, EC 1.1.1.25). Catalysed by shikimate dehydrogenase: BcanWSM471_32495.
Step 5: Shikimate => Shikimate 3-phosphate. ATP + Shikimate <=> ADP + Shikimate 3-phosphate (R02412, EC 2.7.1.71). Catalysed by shikimate kinase: BcanWSM471_02960.
Step 6: Shikimate 3-phosphate <=> 5-O-(1-Carboxyvinyl)-3-phosphoshikimate. Phosphoenolpyruvate + Shikimate 3-phosphate <=> Orthophosphate + 5-O-(1-Carboxyvinyl)-3-phosphoshikimate (R03460, EC 2.5.1.19). Catalysed by 3-phosphoshikimate 1-carboxyvinyltransferase: aroA (BcanWSM471_00675).
Step 7: 5-O-(1-Carboxyvinyl)-3-phosphoshikimate => Chorismate. 5-O-(1-Carboxyvinyl)-3-phosphoshikimate <=> Chorismate + Orthophosphate (R01714, EC 4.2.3.5). Catalysed by chorismate synthase: aroC (BcanWSM471_12345).

Reaction sequence 2
Step 1: Chorismate => Anthranilate. Chorismate + Ammonia <=> Anthranilate + Pyruvate + H2O (R00985, EC 4.1.3.27). Catalysed by anthranilate synthase: BcanWSM471_11530. Alternatively: Chorismate + L-Glutamine <=> Anthranilate + Pyruvate + L-Glutamate (R00986, EC 4.1.3.27). Catalysed by anthranilate synthase: BcanWSM471_11530.
Step 2: Anthranilate <=> N-(5-Phospho-D-ribosyl)anthranilate. N-(5-Phospho-D-ribosyl)anthranilate + Diphosphate <=> Anthranilate + 5-Phospho-alpha-D-ribose 1-diphosphate (R01073, EC 2.4.2.18). Catalysed by anthranilate phosphoribosyltransferase: trpD (BcanWSM471_21500).
Step 3: N-(5-Phospho-D-ribosyl)anthranilate <=> 1-(2-Carboxyphenylamino)-1-deoxy-D-ribulose 5-phosphate (R03509, EC 5.3.1.24). Catalysed by phosphoribosylanthranilate isomerase: BcanWSM471_00645.
Step 4: 1-(2-Carboxyphenylamino)-1-deoxy-D-ribulose 5-phosphate <=> Indoleglycerol phosphate. 1-(2-Carboxyphenylamino)-1-deoxy-D-ribulose 5-phosphate <=> Indoleglycerol phosphate + CO2 + H2O (R03508, EC 4.1.1.48). Catalysed by indole-3-glycerol phosphate synthase: trpC (BcanWSM471_21505).
Step 5: Indoleglycerol phosphate <=> L-Tryptophan. L-Serine + Indoleglycerol phosphate <=> L-Tryptophan + D-Glyceraldehyde 3-phosphate + H2O (R02722, EC 4.2.1.20). Catalysed by tryptophan synthase alpha chain: trpA (BcanWSM471_00635); tryptophan synthase beta chain: trpB (BcanWSM471_00640).

Further reactions
Prephenate => Phenylpyruvate. Prephenate <=> Phenylpyruvate + H2O + CO2 (R01373, EC 4.2.1.51, 4.2.1.91). Catalysed by cyclohexadienyl dehydratase: BcanWSM471_20625; prephenate dehydratase: BcanWSM471_05895.
Phenylpyruvate <=> L-Phenylalanine. L-Phenylalanine + 2-Oxoglutarate <=> Phenylpyruvate + L-Glutamate (R00694, EC 2.6.1.1, 2.6.1.9). Catalysed by aspartate aminotransferase: BcanWSM471_32525; histidinol-phosphate aminotransferase: hisC (BcanWSM471_07310), hisC (BcanWSM471_27645), BcanWSM471_34060.
Prephenate <=> 3-(4-Hydroxyphenyl)pyruvate. Prephenate + NAD+ <=> 3-(4-Hydroxyphenyl)pyruvate + CO2 + NADH + H+ (R01728, EC 1.3.1.12). Catalysed by cyclohexadieny/prephenate dehydrogenase: BcanWSM471_34065.
3-(4-Hydroxyphenyl)pyruvate <=> L-Tyrosine. L-Tyrosine + 2-Oxoglutarate <=> 3-(4-Hydroxyphenyl)pyruvate + L-Glutamate (R00734, EC 2.6.1.1, 2.6.1.9). Catalysed by aspartate aminotransferase: BcanWSM471_32525; histidinol-phosphate aminotransferase: hisC, BcanWSM471_34060.
L-Arogenate => L-Tyrosine. L-Arogenate + NAD+ <=> L-Tyrosine + CO2 + NADH + H+ (R00732, EC 1.3.1.43). Catalysed by cyclohexadieny/prephenate dehydrogenase: BcanWSM471_34065.
L-Arogenate => L-Phenylalanine. L-Arogenate <=> L-Phenylalanine + H2O + CO2 (R00691, EC 4.2.1.51, 4.2.1.91). Catalysed by cyclohexadienyl dehydratase: BcanWSM471_20625; prephenate dehydratase: BcanWSM471_05895.
3-Dehydroshikimate => 3,4-Dihydroxybenzoate. 3-Dehydroshikimate <=> 3,4-Dihydroxybenzoate + H2O (R01627, EC 4.2.1.118). Catalysed by 3-dehydroshikimate dehydratase: BcanWSM471_35560.
Shikimate <=> 3-Dehydroshikimate. Shikimate + NAD+ <=> 3-Dehydroshikimate + NADH + H+ (R06847, EC 1.1.1.24). Catalysed by quinate/shikimate dehydrogenase (NAD+): BcanWSM471_35530.
Indoleglycerol phosphate <=> Indole. Indoleglycerol phosphate <=> Indole + D-Glyceraldehyde 3-phosphate (R02340, EC 4.2.1.20). Catalysed by tryptophan synthase alpha chain: trpA; tryptophan synthase beta chain: trpB.
Indole => L-Tryptophan. L-Serine + Indole <=> L-Tryptophan + H2O (R00674, EC 4.2.1.20). Catalysed by tryptophan synthase alpha chain: trpA; tryptophan synthase beta chain: trpB.
Quinate <=> 3-Dehydroquinate. Quinate + NAD+ <=> 3-Dehydroquinate + NADH + H+ (R01872, EC 1.1.1.24). Catalysed by quinate/shikimate dehydrogenase (NAD+): BcanWSM471_35530.

This pathway is Phenylalanine, tyrosine and tryptophan biosynthesis - Bradyrhizobium canariense.
KEGG pathway bcan00400
Class: Metabolism > Amino acid metabolism

Modules complete in this genome
Shikimate pathway, phosphoenolpyruvate + erythrose-4P => chorismate (M00022)
Tryptophan biosynthesis, chorismate => tryptophan (M00023)
